Chondroitin sulfate biosynthesis in Pelodiscus sinensis

Class: Glycan metabolism. Proteins placed by automatic annotation (unreviewed entries).

Member: protein xylosyltransferase (EC 2.4.2.26). Genes: ENSPSIG00000006363.1 (K7FGB2), ENSPSIG00000007632.1 (K7FK83)
  L-seryl-[protein] + UDP-alpha-D-xylose = 3-O-(beta-D-xylosyl)-L-seryl-[protein] + UDP + H(+) [RHEA:50192]
